Organism: Flagellatimonas centrodinii R2A-3, genome GCF_016918765.2 (Gammaproteobacteria); 3 of 11 orthologous groups of one pathway present.

- Gld, Glucose 1-dehydrogenase (COG2303; EC 1.1.5.9): JN531_RS07505 (WP_228348247.1, 557 aa), JN531_RS13165 (WP_228349317.1, 152 aa)
  a quinone + D-glucose = D-glucono-1,5-lactone + a quinol
- Gnl, Gluconolactonase (COG3386; EC 3.1.1.17): JN531_RS09615 (WP_228348656.1, 382 aa), JN531_RS09890 (WP_228348709.1, 327 aa), JN531_RS10285 (WP_228348780.1, 354 aa)
  D-glucono-1,5-lactone + H2O = D-gluconate + H(+)
- GntF, Gluconate kinase (COG1070; EC 2.7.1.12): JN531_RS12420 (WP_228349177.1, 520 aa)
  D-gluconate + ATP = 6-phospho-D-gluconate + ADP + H(+)
Not found in this genome: Gdh (COG1063), GntK (COG3265), Gad (COG4948), CutA (COG1529), CutB (COG1319), CutC (COG2080), GckA (COG2379), GarK (COG1929)

Pathway or system: Non-phosphorylated Entner-Doudoroff pathway.
